Organism: Coprinopsis marcescibilis. Proteins placed by automatic annotation (unreviewed entries).

Sub-pathway: AMP from adenine
Step 1 of 1: adenine phosphoribosyltransferase (EC 2.4.2.7). Genes: FA15DRAFT_664876 (A0A5C3LJL7)
  AMP + diphosphate = 5-phospho-alpha-D-ribose 1-diphosphate + adenine [RHEA:16609]

Sub-pathway: AMP from adenosine
Step 1 of 1: adenosine kinase (EC 2.7.1.20). Genes: FA15DRAFT_669726 (A0A5C3L7R5)
  adenosine + ATP = AMP + ADP + H(+) [RHEA:20824]

Pathway: AMP biosynthesis via salvage pathway (purine metabolism) in Coprinopsis marcescibilis.
